L-histidine biosynthesis in Zhouia amylolytica AD3

Class: Amino-acid biosynthesis. Proteins placed by automatic annotation (unreviewed entries).

Sub-pathway: L-histidine from 5-phospho-alpha-D-ribose 1-diphosphate
Step 1 of 9: ATP phosphoribosyltransferase (EC 2.4.2.17). Genes: hisG (P278_12640, W2UQE9)
  1-(5-phospho-beta-D-ribosyl)-ATP + diphosphate = 5-phospho-alpha-D-ribose 1-diphosphate + ATP [RHEA:18473]
Step 3 of 9: phosphoribosyl-AMP cyclohydrolase (EC 3.5.4.19); phosphoribosyl-ATP diphosphatase (EC 3.6.1.31). Genes: hisI (P278_12570, W2UMY3)
  1-(5-phospho-beta-D-ribosyl)-5'-AMP + H2O = 1-(5-phospho-beta-D-ribosyl)-5-[(5-phospho-beta-D-ribosylamino)methylideneamino]imidazole-4-carboxamide [RHEA:20049]
  1-(5-phospho-beta-D-ribosyl)-ATP + H2O = 1-(5-phospho-beta-D-ribosyl)-5'-AMP + diphosphate + H(+) [RHEA:22828]
Step 4 of 9: 1-(5-phosphoribosyl)-5-[(5-phosphoribosylamino)methylideneamino]imidazole-4-carboxamide isomerase (EC 5.3.1.16). Genes: hisA (P278_12590, W2UQE4)
  1-(5-phospho-beta-D-ribosyl)-5-[(5-phospho-beta-D-ribosylamino)methylideneamino]imidazole-4-carboxamide = 5-[(5-phospho-1-deoxy-D-ribulos-1-ylimino)methylamino]-1-(5-phospho-beta-D-ribosyl)imidazole-4-carboxamide [RHEA:15469]
Step 5 of 9: imidazole glycerol-phosphate synthase (EC 4.3.2.10). Genes: hisF (P278_12580, W2UPW7)
  5-[(5-phospho-1-deoxy-D-ribulos-1-ylimino)methylamino]-1-(5-phospho-beta-D-ribosyl)imidazole-4-carboxamide + L-glutamine = D-erythro-1-(imidazol-4-yl)glycerol 3-phosphate + 5-amino-1-(5-phospho-beta-D-ribosyl)imidazole-4-carboxamide + L-glutamate + H(+) [RHEA:24793]
Step 5 of 9: imidazole glycerol-phosphate synthase (EC 4.3.2.10); glutaminase (EC 3.5.1.2). Genes: hisH (P278_12600, W2UNF8)
  5-[(5-phospho-1-deoxy-D-ribulos-1-ylimino)methylamino]-1-(5-phospho-beta-D-ribosyl)imidazole-4-carboxamide + L-glutamine = D-erythro-1-(imidazol-4-yl)glycerol 3-phosphate + 5-amino-1-(5-phospho-beta-D-ribosyl)imidazole-4-carboxamide + L-glutamate + H(+) [RHEA:24793]
  L-glutamine + H2O = L-glutamate + NH4(+) [RHEA:15889]
Step 6 of 9: imidazoleglycerol-phosphate dehydratase (EC 4.2.1.19); histidinol-phosphatase (EC 3.1.3.15). Genes: hisB (P278_12610, W2UNL0)
  D-erythro-1-(imidazol-4-yl)glycerol 3-phosphate = 3-(imidazol-4-yl)-2-oxopropyl phosphate + H2O [RHEA:11040]
  L-histidinol phosphate + H2O = L-histidinol + phosphate [RHEA:14465]
Step 7 of 9: histidinol-phosphate transaminase (EC 2.6.1.9). Genes: hisC (P278_12620, W2UMY8)
  L-histidinol phosphate + 2-oxoglutarate = 3-(imidazol-4-yl)-2-oxopropyl phosphate + L-glutamate [RHEA:23744]
Step 9 of 9: histidinol dehydrogenase (EC 1.1.1.23). Genes: hisD (P278_12630, W2UPX1)
  L-histidinol + 2 NAD(+) + H2O = L-histidine + 2 NADH + 3 H(+) [RHEA:20641]
